# Biosynthesis of various plant secondary metabolites - Nocardiopsis alba
KEGG pathway nal00999
Organism: Nocardiopsis alba (Prokaryotes > Bacteria > Actinomycetota > Nocardiopsis)
Genes are placed on KEGG's reference pathway by orthology. The organism may not use every step.
Only part of this genome's gene assignments is listed here.
Class: Metabolism > Biosynthesis of other secondary metabolites

Reactions:
* L-Methionine => S-Adenosyl-L-methionine. Orthophosphate + Diphosphate + S-Adenosyl-L-methionine <=> ATP + L-Methionine + H2O (R00177, EC 2.5.1.6). Catalysed by S-adenosylmethionine synthetase: metK (B005_0052).
* cis-beta-D-Glucosyl-2-hydroxycinnamate => cis-2-Hydroxycinnamate. cis-beta-D-Glucosyl-2-hydroxycinnamate + H2O <=> cis-2-Hydroxycinnamate + D-Glucose (R04998, EC 3.2.1.21). Catalysed by beta-glucosidase: bglB (B005_0683); beta-glucosidase: B005_3472.
